Protein biosynthesis > translation initiation > Pre-Initiation Complex (PIC) module > eIF1 PIC assembly factor activity
Cucumis sativus, MapMan bin assignment (MapMan store resource 536)

Identifier: 17.3.1.1
Parent bin: Protein biosynthesis > translation initiation > Pre-Initiation Complex (PIC) module
Child terms with annotated genes: Protein biosynthesis > translation initiation > Pre-Initiation Complex (PIC) module > eIF1 PIC assembly factor activity > assembly factor (eIF1) (3); Protein biosynthesis > translation initiation > Pre-Initiation Complex (PIC) module > eIF1 PIC assembly factor activity > assembly factor (eIF1A) (2)

Protein biosynthesis > translation initiation > Pre-Initiation Complex (PIC) module > eIF1 PIC assembly factor activity > assembly factor (eIF1) (3):
csav3_7g003720 csav3_7g021830 csav3_3g005110

Protein biosynthesis > translation initiation > Pre-Initiation Complex (PIC) module > eIF1 PIC assembly factor activity > assembly factor (eIF1A) (2):
- csav3_2g015740
- csav3_7g003030
